# Mannose type O-glycan biosynthesis - Thalassoporum mexicanum
KEGG pathway pseu00515
Organism: Thalassoporum mexicanum (Prokaryotes > Bacteria > Cyanobacteriota > Thalassoporum)
Genes are placed on KEGG's reference pathway by orthology. The organism may not use every step.
Class: Metabolism > Glycan biosynthesis and metabolism

Biosynthesis of mammalian O-mannosyl glycans is initiated by the transfer of mannose from mannose-P-Dol to serine or threonine residue, followed by extensions with N-acetylglucosamine (GlcNAc) and galactose (Gal) to generate core M1, M2 and M3 glycans. Core M1 and M2 glycans can then be further attached by fucose residues, sialic acid terminals and sulfatded glucuroinc acid terminals. Core M3 glycan is involved in the synthesis of alpha-dystroglycan, a heavily glycosylated protein found in muscle and brain tissues. Core M3 glycan contains a tandem repeat of ribitol 5-phosphate (Rbo5P) and -alpha3-GlcA-beta3-Xyl- repeating structures. Defects of genes encoding core glycans and modified core M3 glycans are associated with various congenital diseases, such as muscular dystrophies caused by reduced O-mannosylation of alpha-dystroglycan in skeletal muscles.

Reactions:
Dolichyl phosphate D-mannose + [Protein]-L-serine => (Man)1 (Ser/Thr)1. Dolichyl phosphate D-mannose + [Protein]-L-serine <=> Dolichyl phosphate + G13027 (R07620, EC 2.4.1.109). Catalysed by dolichyl-phosphate-mannose-protein mannosyltransferase: Pse7367_1048, Pse7367_2827.

Compounds on the reference map, across all species:
CTP; CDP-ribitol; D-Ribitol 5-phosphate; [Protein]-L-serine; Dolichyl phosphate D-mannose; (GlcNAc)1 (Man)1 (Ser/Thr)1; (Man)1 (Ser/Thr)1; (GlcNAc)2 (Man)1 (Ser/Thr)1; (Gal)1 (GlcA)1 (GlcNAc)1 (Man)1 (Ser/Thr)1; (Gal)2 (GlcA)1 (GlcNAc)2 (Man)1 (Ser/Thr)1; O-Mannose core M1; (Gal)1 (GlcNAc)1 (Man)1 (Neu5Ac)1 (Ser/Thr)1; O-Mannose core M2; (GlcNAc)1 (Man)1 (Ser/Thr)1; (Gal)1 (GlcA)1 (GlcNAc)1 (Man)1 (S)1 (Ser/Thr)1; (Gal)2 (GlcA)1 (GlcNAc)2 (Man)1 (S)1 (Ser/Thr)1; (Gal)2 (GlcNAc)2 (Man)1 (Neu5Ac)2 (Ser/Thr)1; O-mannose core M3; Phospho-core M3; (GalNAc)1 (GlcNAc)1 (Man)1 (Rib-ol)1 (P)2 (Ser/Thr)1; (GalNAc)1 (GlcNAc)1 (Man)1 (Rib-ol)2 (P)3 (Ser/Thr)1; (GalNAc)1 (GlcNAc)1 (Man)1 (Rib-ol)2 (Xyl)1 (P)3 (Ser/Thr)1; (GalNAc)1 (GlcA)1 (GlcNAc)1 (Man)1 (Rib-ol)2 (Xyl)1 (P)3 (Ser/Thr)1; (GalNAc)1 (GlcA)1 (GlcNAc)1 (Man)1 (Rib-ol)2 (Xyl)2 (P)3 (Ser/Thr)1; (GalNAc)1 (GlcA)2 (GlcNAc)1 (Man)1 (Rib-ol)2 (Xyl)2 (P)3 (Ser/Thr)1; (GalNAc)1 (GlcA)2 (GlcNAc)1 (Man)1 (Rib-ol)2 (Xyl)2 (*)1 (P)3 (Ser/Thr)1; (Gal)1 (GlcNAc)1 (LFuc)1 (Man)1 (Ser/Thr)1
